A KEGG organism pathway
Organism: Mycoplasmopsis columbinasalis (Prokaryotes > Bacteria > Mycoplasmatota > Mycoplasmopsis)
The steps and any description are KEGG's general ones. This genome's genes are matched to them by orthology.

[Reactions]
  D-Ribulose 5-phosphate <=> D-Xylulose 5-phosphate (R01529, EC 5.1.3.1). Catalysed by ribulose-phosphate 3-epimerase: rpe (NCTC10184_00200).
  D-Ribulose 5-phosphate <=> D-Ribose 5-phosphate. D-Ribose 5-phosphate <=> D-Ribulose 5-phosphate (R01056, EC 5.3.1.6). Catalysed by ribose 5-phosphate isomerase B: rpiB (NCTC10184_00297).
  D-Fructose 6-phosphate <=> alpha-D-Glucose 6-phosphate. alpha-D-Glucose 6-phosphate <=> D-Fructose 6-phosphate (R13199, EC 5.3.1.9). Catalysed by glucose-6-phosphate isomerase: pgi (NCTC10184_00129).
  alpha-D-Glucose 6-phosphate <=> beta-D-Glucose 6-phosphate (R02739, EC 5.3.1.9). Catalysed by glucose-6-phosphate isomerase: pgi.
  D-Ribose 5-phosphate <=> 5-Phospho-alpha-D-ribose 1-diphosphate. ATP + D-Ribose 5-phosphate <=> AMP + 5-Phospho-alpha-D-ribose 1-diphosphate (R01049, EC 2.7.6.1). Catalysed by ribose-phosphate pyrophosphokinase: prsA (NCTC10184_00239).
  D-Xylulose 5-phosphate => D-Glyceraldehyde 3-phosphate. D-Xylulose 5-phosphate + Orthophosphate <=> Acetyl phosphate + D-Glyceraldehyde 3-phosphate + H2O (R01621, EC 4.1.2.9). Catalysed by xylulose-5-phosphate/fructose-6-phosphate phosphoketolase: xpkA (NCTC10184_00529).
  alpha-D-Glucose 6-phosphate <=> beta-D-Fructose 6-phosphate (R02740, EC 5.3.1.9). Catalysed by glucose-6-phosphate isomerase: pgi.
  alpha-D-Ribose 1-phosphate <=> D-Ribose 5-phosphate (R01057, EC 5.4.2.7). Catalysed by phosphopentomutase: deoB (NCTC10184_00279).
  2-Deoxy-D-ribose 1-phosphate <=> 2-Deoxy-D-ribose 5-phosphate (R02749, EC 5.4.2.7). Catalysed by phosphopentomutase: deoB.
  2-Deoxy-D-ribose 5-phosphate <=> D-Glyceraldehyde 3-phosphate. 2-Deoxy-D-ribose 5-phosphate <=> D-Glyceraldehyde 3-phosphate + Acetaldehyde (R01066, EC 4.1.2.4). Catalysed by deoxyribose-phosphate aldolase: deoC (NCTC10184_00021).

Name of this pathway: Pentose phosphate pathway - Mycoplasmopsis columbinasalis
KEGG pathway mcob00030
Class: Metabolism > Carbohydrate metabolism

[Modules complete in this genome]
  PRPP biosynthesis, ribose-5P => PRPP (M00005)
